Organism: Zea mays
Source: MapMan bin assignment (PLAZA 5.0)

Genes assigned to this bin (1):
- LOC100194285 (uncharacterized LOC100194285)

MapMan bin: Carbohydrate metabolism > starch metabolism > biosynthesis > starch synthase activities > amylose biosynthesis regulatory scaffold protein
Identifier: 3.2.2.4.7
Parent bin: Carbohydrate metabolism > starch metabolism > biosynthesis > starch synthase activities
